Organism: Microdochium bolleyi. Proteins placed by automatic annotation (unreviewed entries).

Other members. Genes: Micbo1qcDRAFT_155411 (A0A136JHZ4)

Pathway: L-alanine degradation via transaminase pathway (amino-acid degradation) in Microdochium bolleyi.
